L-tryptophan degradation via kynurenine pathway in Alteromonas pelagimontana

Class: Amino-acid degradation. Proteins placed by automatic annotation (unreviewed entries).

Sub-pathway: L-kynurenine from L-tryptophan
Step 1 of 2: tryptophan 2,3-dioxygenase (EC 1.13.11.11). Genes: kynA (CA267_014680, A0A6M4MFR1)
  L-tryptophan + O2 = N-formyl-L-kynurenine [RHEA:24536]
